Pathway: Photosynthesis - Beta vulgaris (sugar beet)
KEGG pathway bvg00195
Organism: Beta vulgaris (sugar beet) (Eukaryotes > Plants > Eudicots > Goosefoot family)
Derived from the reference map by orthology, which does not show that the pathway is active here.
Class: Metabolism > Energy metabolism

[Reactions]
* Plastoquinol + Oxidized plastocyanin => Plastoquinone + Reduced plastocyanin. Plastoquinol + 2 Oxidized plastocyanin + 2 H+ <=> Plastoquinone + 2 Reduced plastocyanin + 4 H+ (R03817, EC 7.1.1.6). Catalysed by cytochrome b6-f complex iron-sulfur subunit: LOC104903038 (104903038).

[Other genes on the map]
* 104889953: oxygen-evolving enhancer protein 1 [K02716]
* 104907924: psbP-like protein 1 [K02717]
* 104895363: oxygen-evolving enhancer protein 2 [K02717]
* 104907092: photosynthetic NDH subunit of lumenal location 3 [K08901]
* 104897878: photosynthetic NDH subunit of lumenal location 2 [K08901]
* 104901086: oxygen-evolving enhancer protein 3 [K08901]
* 104907596: photosystem II 10 kDa polypeptide [K03541]
* 104905530: photosystem II 22 kDa protein [K03542]
* 104894597: photosystem II reaction center W protein [K02721]
* 104908544: photosystem II core complex proteins psbY [K02723]
* 104897231: photosystem II core complex proteins psbY [K02723]
* 104900039: photosystem II repair protein PSB27-H1 [K08902]
* 104899390: photosystem II reaction center Psb28 protein [K08903]
* LOC104896140 (104896140): photosystem I reaction center subunit II [K02692]
* 104899345: photosystem I reaction center subunit IV [K02693]
* 104903946: photosystem I reaction center subunit III [K02694]
* 104889776: photosystem I reaction center subunit V [K08905]
* 104904686: photosystem I reaction center subunit VI [K02695]
* 104900376: photosystem I reaction center subunit psaK [K02698]
* 104890225: photosystem I reaction center subunit XI [K02699]
* 104895406: photosystem I reaction center subunit N [K02701]
* 104907718: photosystem I subunit O [K14332]
* LOC104883872 (104883872): plastocyanin [K02638]
* LOC104902235 (104902235): ferredoxin-2 [K02639]
* LOC104902141 (104902141): ferredoxin [K02639]
* LOC104907956 (104907956): ferredoxin-1 [K02639]
* LOC104892934 (104892934): ferredoxin-2 [K02639]
* LOC104903711 (104903711): ferredoxin-1 [K02639]
* LOC104900312 (104900312): ferredoxin [K02639]
* 104905186: ferredoxin--NADP reductase [K02641; EC 1.18.1.2]
* 104895187: ferredoxin--NADP reductase [K02641; EC 1.18.1.2]
* 104891690: ATP synthase gamma chain [K02115]
* 104900994: ATP synthase gamma chain [K02115]
* 104897513: ATP synthase delta chain [K02113]
* 104906598: hypothetical protein [K02113]
* atp8 (809568): ATPase subunit 8 [K02109]
* 109133834: ATP synthase subunit b' [K02109]
